One subsystem of EMBL GEMs Marinobacter lipolyticus SM19, a genome-scale metabolic model of Marinobacter lipolyticus SM19: 47 reactions and 48 genes.
The model file names no subsystems; reactions are grouped by the subsystem or pathway that their identifiers have in BiGG, VMH, KEGG or MetaCyc, so a group may be only a fragment of its pathway.

reaction | equation | compartment | EC | gene rule | PMID
2 Phosphoglycolate transport inout via proton symport | H+ [extracellular space] + 2-Phosphoglycolate [extracellular space] ⇌ 2-Phosphoglycolate [cytosol] + H+ [cytosol] | several | - | - | -
Agmatine/putrescine antiporter (periplasm) | Putrescine [cytosol] + Agmatine [periplasm] ⇌ Agmatine [cytosol] + Putrescine [periplasm] | several | - | - | -
L asparagine reversible transport via proton symport | L-Asparagine [extracellular space] + H+ [extracellular space] ⇌ L-Asparagine [cytosol] + H+ [cytosol] | several | - | - | -
Cobalt (Co+2) transport via diffusion (extracellular to cytoplasm) | Co2+ [cytosol] ⇌ Co2+ [extracellular space] | several | - | - | -
Copper transport via ABC system | ATP [cytosol] + H2O [cytosol] + Cu2+ [extracellular space] → ADP [cytosol] + Cu2+ [cytosol] + H+ [cytosol] + Phosphate [cytosol] | several | 3.6.3.4 | - | -
D-alanine transport via proton symport | D-Alanine [extracellular space] + H+ [extracellular space] ⇌ D-Alanine [cytosol] + H+ [cytosol] | several | - | WP_012136553.1 or WP_012137832.1 or WP_012138340.1 | -
Dextrin transport in via proton symport | H+ [extracellular space] + Dextrin [extracellular space] → H+ [cytosol] + Dextrin [cytosol] | several | - | - | -
D-serine transport via proton symport | H+ [extracellular space] + D-Serine [extracellular space] ⇌ H+ [cytosol] + D-Serine [cytosol] | several | - | WP_012138340.1 | -
Ethanolamine transport inout via proton symport | Ethanolamine [extracellular space] + H+ [extracellular space] → Ethanolamine [cytosol] + H+ [cytosol] | several | - | WP_012139607.1 | -
Iron (II) transport via ABC system | ATP [cytosol] + H2O [cytosol] + Fe2+ [extracellular space] → ADP [cytosol] + Fe2+ [cytosol] + H+ [cytosol] + Phosphate [cytosol] | several | - | WP_012136349.1 | -
D-fructose transport via PEP:Pyr PTS | Phosphoenolpyruvate [cytosol] + D-Fructose [extracellular space] → D-Fructose 1-phosphate [cytosol] + Pyruvate [cytosol] | several | - | WP_012136294.1 | -
L-glutamine transport via ABC system | ATP [cytosol] + H2O [cytosol] + L-Glutamine [extracellular space] → ADP [cytosol] + L-Glutamine [cytosol] + H+ [cytosol] + Phosphate [cytosol] | several | 3.6.3.21 | WP_012136691.1 and WP_012136692.1 and WP_012136693.1 | -
Glycine betaine transport via proton symport, reversible | Glycine betaine [extracellular space] + H+ [extracellular space] ⇌ Glycine betaine [cytosol] + H+ [cytosol] | several | - | WP_012137424.1 or WP_012138461.1 | -
Hexadecanoate transport via proton symport | H+ [extracellular space] + Hexadecanoate (n-C16:0) [extracellular space] → H+ [cytosol] + Hexadecanoate (n-C16:0) [cytosol] | several | - | WP_012139262.1 | -
Hexadecanoate transport via proton symport | H+ [periplasm] + Hexadecanoate (n-C16:0) [periplasm] → H+ [cytosol] + Hexadecanoate (n-C16:0) [cytosol] | several | - | WP_012137800.1 or WP_012139262.1 or WP_036190999.1 | -
Inositol transport in via proton symport | H+ [extracellular space] + Myo-Inositol [extracellular space] ⇌ H+ [cytosol] + Myo-Inositol [cytosol] | several | - | - | -
Potassium transport via uniport (facilitated diffusion) | Potassium [extracellular space] → Potassium [cytosol] | several | - | WP_012136603.1 | -
L lysine transport out via proton antiport reversible | L-Lysine [cytosol] + H+ [extracellular space] → H+ [cytosol] + L-Lysine [extracellular space] | several | - | WP_036191748.1 | -
D malate transport in via proton symport | H+ [extracellular space] + D-Malate [extracellular space] → H+ [cytosol] + D-Malate [cytosol] | several | - | - | -
Maltose transport via ABC system | ATP [cytosol] + H2O [cytosol] + Maltose [extracellular space] → ADP [cytosol] + H+ [cytosol] + Maltose [cytosol] + Phosphate [cytosol] | several | 3.6.3.19 | WP_012135989.1 and WP_012137813.1 and WP_012137814.1 and WP_012137816.1 and WP_036191018.1 | -
Maltohexaose transport via ABC system | ATP [cytosol] + H2O [cytosol] + Maltohexaose [extracellular space] → ADP [cytosol] + H+ [cytosol] + Maltohexaose [cytosol] + Phosphate [cytosol] | several | - | WP_012135989.1 and WP_012137813.1 and WP_012137814.1 and WP_012137816.1 and WP_036191018.1 | -
Maltotriose transport via ABC system | ATP [cytosol] + H2O [cytosol] + Maltotriose [extracellular space] → ADP [cytosol] + H+ [cytosol] + Maltotriose [cytosol] + Phosphate [cytosol] | several | 3.6.3 | WP_012135989.1 and WP_012137813.1 and WP_012137814.1 and WP_012137816.1 and WP_036191018.1 | -
D-mannose transport via PEP:Pyr PTS | Phosphoenolpyruvate [cytosol] + D-Mannose [extracellular space] → D-Mannose 6-phosphate [cytosol] + Pyruvate [cytosol] | several | - | WP_012136294.1 and WP_012136296.1 and WP_012139742.1 | -
L-methionine transport via ABC system | ATP [cytosol] + H2O [cytosol] + L-Methionine [extracellular space] → ADP [cytosol] + H+ [cytosol] + L-Methionine [cytosol] + Phosphate [cytosol] | several | - | WP_012138336.1 and WP_012138337.1 and WP_012138338.1 | -
L methionine S oxide transport via ABC system | ATP [cytosol] + H2O [cytosol] + L Methionine S oxide [extracellular space] → ADP [cytosol] + H+ [cytosol] + Phosphate [cytosol] + L Methionine S oxide [cytosol] | several | - | WP_012138336.1 and WP_012138337.1 and WP_012138338.1 | -
Magnesium transport in/out via permease (no H+) | Magnesium [extracellular space] → Magnesium [cytosol] | several | - | WP_012136297.1 | -
NADH: quinone oxidoreductas, NQR-type | 4 H+ [cytosol] + Sodium [cytosol] + NADH [cytosol] + Ubiquinone-8 [cytosol] → NAD+ [cytosol] + Ubiquinol-8 [cytosol] + 3 H+ [periplasm] + Sodium [periplasm] | several | - | WP_012136076.1 and WP_012136077.1 and WP_012136078.1 and WP_012136079.1 and WP_012136080.1 and WP_012136081.1 | -
Sodium proton antiporter (H:NA is 2) | Sodium [cytosol] + 2 H+ [extracellular space] → 2 H+ [cytosol] + Sodium [extracellular space] | several | - | WP_012138164.1 | -
Ammonia ireversible transport (periplasm) | H+ [periplasm] + Ammonium [periplasm] → H+ [cytosol] + Ammonium [cytosol] | several | - | WP_012139246.1 | -
Nickel transport via ABC system | ATP [cytosol] + H2O [cytosol] + Nickel [extracellular space] → ADP [cytosol] + H+ [cytosol] + Nickel [cytosol] + Phosphate [cytosol] | several | 3.6.3.24 | - | -
O-antigen unit (O5) translocase | H+ [periplasm] + Undecaprenyl diphosphate galactose-rhamnose-mannose-abequose-acetyl [cytosol] → H+ [cytosol] + Undecaprenyl diphosphate galactose-rhamnose-mannose-abequose-acetyl [periplasm] | several | - | - | -
O-antigen unit (O5) translocase | Undecaprenyl diphosphate galactose-rhamnose-mannose-abequose-acetyl [periplasm] → Undecaprenyl diphosphate galactose-rhamnose-mannose-abequose-acetyl [extracellular space] | several | - | - | -
Octadecanoate transport via proton symport | H+ [extracellular space] + Octadecanoate (n-C18:0) [extracellular space] → H+ [cytosol] + Octadecanoate (n-C18:0) [cytosol] | several | - | WP_012139262.1 | -
Octadecanoate transport via proton symport | H+ [periplasm] + Octadecanoate (n-C18:0) [periplasm] → H+ [cytosol] + Octadecanoate (n-C18:0) [cytosol] | several | - | WP_012137622.1 | -
Octadecenoate transport via proton symport | H+ [periplasm] + Octadecenoate (n-C18:1) [periplasm] → H+ [cytosol] + Octadecenoate (n-C18:1) [cytosol] | several | - | WP_012137622.1 | -
Phosphate transport via ABC system | ATP [cytosol] + H2O [cytosol] + Phosphate [extracellular space] → ADP [cytosol] + H+ [cytosol] + 2 Phosphate [cytosol] | several | 3.6.3.27 | WP_012137169.1 | -
Phosphate transport in/out via three Na+ symporter | 3 Sodium [extracellular space] + Phosphate [extracellular space] → 3 Sodium [cytosol] + Phosphate [cytosol] | several | - | WP_012137196.1 | -
Ferredoxin:NAD oxidoreductase ( 2 protons traslocation) | 3 H+ [cytosol] + NAD+ [cytosol] + Ferredoxin (reduced form 4:2) [cytosol] → NADH [cytosol] + 2 H+ [extracellular space] + Ferredoxin (oxidized form 4:2) [cytosol] | several | - | WP_012139489.1 and WP_012139490.1 and WP_012139491.1 and WP_012139494.1 and WP_012139495.1 and WP_036192236.1 | -
Sulfate transport in via proton symport | H+ [extracellular space] + Sulfate [extracellular space] → H+ [cytosol] + Sulfate [cytosol] | several | - | WP_012136557.1 or WP_012138076.1 | -
Sulfur diffusion | Sulfur [extracellular space] ⇌ Sulfur [cytosol] | several | - | none (spontaneous) | -
Sulfate transport via ABC system | ATP [cytosol] + H2O [cytosol] + Sulfate [extracellular space] → ADP [cytosol] + H+ [cytosol] + Phosphate [cytosol] + Sulfate [cytosol] | several | 3.6.3.25 | WP_036190785.1 | -
Tartrate/succinate antiporter | Succinate [cytosol] + L-tartrate [extracellular space] ⇌ L-tartrate [cytosol] + Succinate [extracellular space] | several | - | - | -
Trehalose transport via PEP:Pyr PTS | Phosphoenolpyruvate [cytosol] + Trehalose [extracellular space] → Pyruvate [cytosol] + Alpha,alpha'-Trehalose 6-phosphate [cytosol] | several | 2.7.1.69 | - | -
Thiosulfate transport via ABC system | ATP [cytosol] + H2O [cytosol] + Thiosulfate [extracellular space] → ADP [cytosol] + H+ [cytosol] + Phosphate [cytosol] + Thiosulfate [cytosol] | several | 3.6.3.25 | WP_036190785.1 | -
Tetradecanoate transport via proton symport | H+ [extracellular space] + Tetradecanoate (n-C14:0) [extracellular space] → H+ [cytosol] + Tetradecanoate (n-C14:0) [cytosol] | several | - | WP_012139262.1 | -
Nitrite transport in via proton symport, reversible | H+ [extracellular space] + Nitrite [extracellular space] ⇌ H+ [cytosol] + Nitrite [cytosol] | several | - | WP_012136754.1 | -
Nitrate transport in via nitrite antiport | Nitrite [cytosol] + Nitrate [extracellular space] → Nitrate [cytosol] + Nitrite [extracellular space] | several | - | WP_012136754.1 | -

Subsystem: Transport